Pentose phosphate pathway in [Actinobacillus] rossii

Class: Carbohydrate degradation. Proteins placed by automatic annotation (unreviewed entries).

Sub-pathway: D-ribose 5-phosphate from D-ribulose 5-phosphate (non-oxidative stage)
Step 1 of 1: ribose-5-phosphate isomerase (EC 5.3.1.6). Genes: rpiA (NCTC10801_01223, A0A380TSR0)
  aldehydo-D-ribose 5-phosphate = D-ribulose 5-phosphate [RHEA:14657]

Sub-pathway: D-glyceraldehyde 3-phosphate and beta-D-fructose 6-phosphate from D-ribose 5-phosphate and D-xylulose 5-phosphate (non-oxidative stage)
Step 2 of 3: transaldolase (EC 2.2.1.2). Genes: talB (NCTC10801_00422, A0A380TP41)
  D-sedoheptulose 7-phosphate + D-glyceraldehyde 3-phosphate = D-erythrose 4-phosphate + beta-D-fructose 6-phosphate [RHEA:17053]

Sub-pathway: D-ribulose 5-phosphate from D-glucose 6-phosphate (oxidative stage)
Step 1 of 3: glucose-6-phosphate dehydrogenase (NADP(+)) (EC 1.1.1.49); glucose-6-phosphate dehydrogenase [NAD(P)(+)] (EC 1.1.1.363). Genes: zwf (NCTC10801_00501, A0A380TMV2)
  D-glucose 6-phosphate + NADP(+) = 6-phospho-D-glucono-1,5-lactone + NADPH + H(+) [RHEA:15841]
Step 2 of 3: 6-phosphogluconolactonase (EC 3.1.1.31). Genes: pgl (NCTC10801_00500, A0A380TMM2)
  6-phospho-D-glucono-1,5-lactone + H2O = 6-phospho-D-gluconate + H(+) [RHEA:12556]
Step 3 of 3: phosphogluconate dehydrogenase (NADP(+)-dependent, decarboxylating) (EC 1.1.1.44). Genes: gnd (NCTC10801_00496, A0A380TPB2)
  6-phospho-D-gluconate + NADP(+) = D-ribulose 5-phosphate + CO2 + NADPH [RHEA:10116]
